Organism: Rattus norvegicus (translated from human by orthology)
Evidence: text mining, prediction, high-throughput screens or automatic expansion of pathway diagrams; not curated as such by hand

Text-mined or predicted regulation:
- Transcription factors without a cited paper, each regulates transcription of [this gene product]: Suz12 [ENCODE-proximal]

Target: Duoxa2
Identifier: D3ZEJ5